Glycolysis in Paenisporosarcina antarctica

Class: Carbohydrate degradation. Proteins placed by automatic annotation (unreviewed entries).

Sub-pathway: D-glyceraldehyde 3-phosphate and glycerone phosphate from D-glucose
Step 2 of 4: glucose-6-phosphate isomerase (EC 5.3.1.9). Genes: pgi (E2636_11970, A0A4P7A0B4)
  alpha-D-glucose 6-phosphate = beta-D-fructose 6-phosphate [RHEA:11816]
Step 3 of 4: 6-phosphofructokinase (EC 2.7.1.11). Genes: pfkA (E2636_05865, A0A4P6ZVS9)
  beta-D-fructose 6-phosphate + ATP = beta-D-fructose 1,6-bisphosphate + ADP + H(+) [RHEA:16109]
Step 4 of 4: fructose-bisphosphate aldolase (EC 4.1.2.13). Genes: fda (E2636_02840, A0A4P6ZUZ0)
  beta-D-fructose 1,6-bisphosphate = D-glyceraldehyde 3-phosphate + dihydroxyacetone phosphate [RHEA:14729]

Sub-pathway: D-glyceraldehyde 3-phosphate from glycerone phosphate
Step 1 of 1: triose-phosphate isomerase (EC 5.3.1.1). Genes: tpiA (E2636_04860, A0A4P6ZVG8)
  D-glyceraldehyde 3-phosphate = dihydroxyacetone phosphate [RHEA:18585]

Sub-pathway: pyruvate from D-glyceraldehyde 3-phosphate
Step 2 of 5: phosphoglycerate kinase (EC 2.7.2.3). Genes: pgk (E2636_04855, A0A4P6ZWR9)
  (2R)-3-phosphoglycerate + ATP = (2R)-3-phospho-glyceroyl phosphate + ADP [RHEA:14801]
Step 3 of 5: phosphoglycerate mutase (2,3-diphosphoglycerate-dependent) (EC 5.4.2.11); phosphoglycerate mutase (2,3-diphosphoglycerate-independent) (EC 5.4.2.12). Genes: gpmI (E2636_04865, A0A4P6ZVU9)
  (2R)-2-phosphoglycerate = (2R)-3-phosphoglycerate [RHEA:15901]
Step 4 of 5: phosphopyruvate hydratase (EC 4.2.1.11). Genes: eno (E2636_04870, A0A4P6ZVX8)
  (2R)-2-phosphoglycerate = phosphoenolpyruvate + H2O [RHEA:10164]
Step 5 of 5: pyruvate kinase (EC 2.7.1.40). Genes: pyk (E2636_05870, A0A4P6ZWA0)
  pyruvate + ATP = phosphoenolpyruvate + ADP + H(+) [RHEA:18157]
